CDP-diacylglycerol biosynthesis in Ancylobacter tetraedralis

Class: Phospholipid metabolism. Proteins placed by automatic annotation (unreviewed entries).

Sub-pathway: CDP-diacylglycerol from sn-glycerol 3-phosphate
Step 3 of 3: phosphatidate cytidylyltransferase (EC 2.7.7.41). Genes: FHS55_001054 (A0A839Z883)
  a 1,2-diacyl-sn-glycero-3-phosphate + CTP + H(+) = a CDP-1,2-diacyl-sn-glycerol + diphosphate [RHEA:16229]
